Homologous recombination - Geobacillus zalihae
KEGG pathway gza03440
Organism: Geobacillus zalihae (Prokaryotes > Bacteria > Bacilli > Geobacillus)
Projected from a reference pathway through KEGG orthologs, so not all of it need apply to this organism.
Class: Genetic Information Processing > Replication and repair

Genes:
- recJ (IC807_09045): single-stranded-DNA-specific exonuclease RecJ [K07462; EC 3.1.-.-]
- ssb (IC807_12025): single-stranded DNA-binding protein [K03111]
- ssb (IC807_13395): single-stranded DNA-binding protein [K03111]
- recF (IC807_13500): DNA replication/repair protein RecF [K03629]
- recO (IC807_08575): DNA repair protein RecO [K03584]
- recR (IC807_13600): recombination protein RecR [K06187]
- polA (IC807_09865): DNA polymerase I [K02335; EC 2.7.7.7]
- ruvA (IC807_09100): Holliday junction branch migration protein RuvA [K03550]
- ruvB (IC807_09095): Holliday junction branch migration DNA helicase RuvB [K03551; EC 5.6.2.4]
- recG (IC807_01535): ATP-dependent DNA helicase RecG [K03655; EC 5.6.2.4]
- IC807_08945: ATP-dependent RecD-like DNA helicase [K03581; EC 3.1.11.5]
- dnaE (IC807_09935): DNA polymerase III subunit alpha [K02337; EC 2.7.7.7]
- IC807_01895: PolC-type DNA polymerase III [K03763; EC 2.7.7.7]
- dnaN (IC807_13490): DNA polymerase III subunit beta [K02338; EC 2.7.7.7]
- dnaX (IC807_13590): DNA polymerase III subunit gamma/tau [K02343; EC 2.7.7.7]
- holA (IC807_08710): DNA polymerase III subunit delta [K02340; EC 2.7.7.7]
- holB (IC807_13655): DNA polymerase III subunit delta' [K02341; EC 2.7.7.7]
- IC807_03140: 3'-5' exonuclease [K02342; EC 2.7.7.7]
- priA (IC807_01455): primosomal protein N' [K04066; EC 5.6.2.4]
